AMP biosynthesis via salvage pathway in Brucella neotomae 5K33

Class: Purine metabolism. Proteins placed by automatic annotation (unreviewed entries).

Sub-pathway: AMP from ADP
Step 1 of 1: adenylate kinase (EC 2.7.4.3). Genes: adk (BANG_01487, A0A7U8PY91)
  AMP + ATP = 2 ADP [RHEA:12973]

Sub-pathway: AMP from adenine
Step 1 of 1: adenine phosphoribosyltransferase (EC 2.4.2.7). Genes: apt (BANG_01788, A0A7U8KAP8)
  AMP + diphosphate = 5-phospho-alpha-D-ribose 1-diphosphate + adenine [RHEA:16609]
